Organism: Bacillus aquiflavi. Proteins placed by automatic annotation (unreviewed entries).

Sub-pathway: D-alanine from L-alanine
Step 1 of 1: alanine racemase (EC 5.1.1.1). Genes: G4D64_06660 (A0A6B3W016)
  L-alanine = D-alanine [RHEA:20249]

Pathway: D-alanine biosynthesis (amino-acid biosynthesis) in Bacillus aquiflavi.
